# Protein biosynthesis > organelle machinery > mitochondrial ribosome > large ribosomal subunit proteome > component mtRPL21

Organism: Physcomitrium patens
Source: MapMan bin assignment (PLAZA 5.0)

Genes assigned to this bin (1):
- LOC112280151 (large ribosomal subunit protein bL21m)

Identifier: 17.7.1.1.20
Parent bin: Protein biosynthesis > organelle machinery > mitochondrial ribosome > large ribosomal subunit proteome
